Phosphotransferase system (PTS) - Microbacter sp. GSS18
KEGG pathway mica02060
Organism: Microbacter sp. GSS18 (Prokaryotes > Bacteria > Bacteroidota > Microbacter)
The steps and any description are KEGG's general ones. This genome's genes are matched to them by orthology.
Class: Environmental Information Processing > Membrane transport

Interactions and regulation (reference wiring, genes placed by orthology):
* Key: -> activation, -| inhibition, => induced expression, =| repressed expression, --- binding, -+- dissociation, ..> indirect effect, -/- lost interaction, ... state change.
* ptsP -> P0L94_03680 [ptsH]/P0L94_09165 [ptsH] (phosphorylation)
* P0L94_03680 [ptsH]/P0L94_09165 [ptsH] -> P0L94_12190 [bglF]/P0L94_17240 [bglF]; P0L94_09160 [celA]; P0L94_09180 [cmtB]/P0L94_09175 [mtlA] (phosphorylation)
* P0L94_12190 [bglF]/P0L94_17240 [bglF] is linked to Arbutin 6-phosphate/Salicin 6-phosphate (relation type not given)
* P0L94_09180 [cmtB]/P0L94_09175 [mtlA] is linked to D-Mannitol 1-phosphate (relation type not given)
* P0L94_09160 [celA] is linked to N,N'-Diacetylchitobiose 6'-phosphate/6-Phospho-beta-D-glucosyl-(1,4)-D-glucose (relation type not given)
* P0L94_03680 [ptsH]/P0L94_09165 [ptsH] -> P0L94_03675 [fruA] (phosphorylation)
* P0L94_03670 [fruK] is linked to beta-D-Fructose 1,6-bisphosphate (relation type not given)
* Arbutin/Salicin is linked to P0L94_12190 [bglF]/P0L94_17240 [bglF] (relation type not given)
* Mannitol is linked to P0L94_09180 [cmtB]/P0L94_09175 [mtlA] (relation type not given)
* Cellobiose/Chitobiose is linked to P0L94_09160 [celA] (relation type not given)

Genes:
* ptsP (P0L94_09170): phosphoenolpyruvate--protein phosphotransferase [K08483; EC 2.7.3.9]
* P0L94_03680: HPr family phosphocarrier protein [K02784]
* P0L94_09165: HPr family phosphocarrier protein [K02784]
* P0L94_12190: beta-glucoside-specific PTS transporter subunit IIABC [K02757; EC 2.7.1.-]
* P0L94_17240: glucose PTS transporter subunit IIA [K02757; EC 2.7.1.-]
* P0L94_09180: PTS sugar transporter subunit IIA [K02798; EC 2.7.1.197]
* P0L94_09175: PTS mannitol transporter subunit IICB [K02800; EC 2.7.1.197]
* P0L94_09160: hypothetical protein [K02760; EC 2.7.1.196, 2.7.1.205]
* P0L94_03675: fructose-specific PTS transporter subunit EIIC [K02770; EC 2.7.1.202]
* P0L94_03670: 1-phosphofructokinase family hexose kinase [K00882; EC 2.7.1.56]
